DTDP-L-rhamnose biosynthesis in Pseudomonas fulva 12-X

Class: Carbohydrate biosynthesis. Proteins placed by automatic annotation (unreviewed entries).

Member: dTDP-4-dehydrorhamnose 3,5-epimerase (EC 5.1.3.13). Genes: Psefu_4061 (F6AJ63)
  dTDP-4-dehydro-6-deoxy-alpha-D-glucose = dTDP-4-dehydro-beta-L-rhamnose [RHEA:16969]
Member: dTDP-4-dehydrorhamnose reductase (EC 1.1.1.133). Genes: Psefu_4062 (F6AJ64), Psefu_0673 (F6AK05)
  dTDP-beta-L-rhamnose + NADP(+) = dTDP-4-dehydro-beta-L-rhamnose + NADPH + H(+) [RHEA:21796]
